# DNA damage response > homologous recombination repair (HR) > Smc5-Smc6 complex > NSE1-NSE3-NSE4 subcomplex

Organism: Vaccinium macrocarpon
Source: MapMan bin assignment (PLAZA 5.0)

DNA damage response > homologous recombination repair (HR) > Smc5-Smc6 complex > NSE1-NSE3-NSE4 subcomplex > Kleisin-like bridging component NSE4 (3):
- vmacro12699
- vmacro09113
- vmacro07914

DNA damage response > homologous recombination repair (HR) > Smc5-Smc6 complex > NSE1-NSE3-NSE4 subcomplex > ubiquitin ligase component NSE1 (2):
vmacro04253, vmacro22428

DNA damage response > homologous recombination repair (HR) > Smc5-Smc6 complex > NSE1-NSE3-NSE4 subcomplex > component NSE3 (1):
vmacro13466

Identifier: 14.3.6.2
Parent bin: DNA damage response > homologous recombination repair (HR) > Smc5-Smc6 complex
Child terms with annotated genes: DNA damage response > homologous recombination repair (HR) > Smc5-Smc6 complex > NSE1-NSE3-NSE4 subcomplex > Kleisin-like bridging component NSE4 (3); DNA damage response > homologous recombination repair (HR) > Smc5-Smc6 complex > NSE1-NSE3-NSE4 subcomplex > ubiquitin ligase component NSE1 (2); DNA damage response > homologous recombination repair (HR) > Smc5-Smc6 complex > NSE1-NSE3-NSE4 subcomplex > component NSE3 (1)
